L-homocysteine biosynthesis in Phalacrocorax carbo

Class: Amino-acid biosynthesis. Proteins placed by automatic annotation (unreviewed entries).

Sub-pathway: L-homocysteine from S-adenosyl-L-homocysteine
Step 1 of 1: adenosylhomocysteinase (EC 3.13.2.1). Genes: N336_03693 (A0A093QUG1)
  S-adenosyl-L-homocysteine + H2O = L-homocysteine + adenosine [RHEA:21708]
